L-valine degradation in Burkholderia pseudomallei 1026b

Class: Amino-acid degradation. Proteins placed by automatic annotation (unreviewed entries).

Member: 3-hydroxyisobutyrate dehydrogenase (EC 1.1.1.31). Genes: mmsB (BP1026B_II0684, A0A0H3HRV0)
  3-hydroxy-2-methylpropanoate + NAD(+) = 2-methyl-3-oxopropanoate + NADH + H(+) [RHEA:17681]
